Pathway: Glycerophospholipid metabolism - Bos mutus (wild yak)
KEGG pathway bom00564
Organism: Bos mutus (wild yak) (Eukaryotes > Animals > Mammals > Artiodactyla)
Projected from a reference pathway through KEGG orthologs, so not all of it need apply to this organism.
Class: Metabolism > Lipid metabolism

## Phosphatidylcholine (PC) biosynthesis, choline => PC (module M00090, complete in this genome)
1. Choline => Choline phosphate. ATP + Choline <=> ADP + Choline phosphate (R01021, EC 2.7.1.32). Catalysed by choline/ethanolamine kinase: CHKA (102268029), CHKB (102272686).
2. Choline phosphate => CDP-choline. CTP + Choline phosphate <=> Diphosphate + CDP-choline (R01890, EC 2.7.7.15). Catalysed by choline-phosphate cytidylyltransferase: PCYT1B (102277174), PCYT1A (102278802).
3. CDP-choline => Phosphatidylcholine. CDP-choline + 1,2-Diacyl-sn-glycerol <=> CMP + Phosphatidylcholine (R01321, EC 2.7.8.2). Catalysed by diacylglycerol cholinephosphotransferase: CHPT1 (102269460); choline/ethanolamine phosphotransferase: CEPT1 (102273094).

## Phosphatidylcholine (PC) biosynthesis, PE => PC (module M00091, complete in this genome)
1. Phosphatidylethanolamine => Phosphatidyl-N-methylethanolamine. S-Adenosyl-L-methionine + Phosphatidylethanolamine <=> S-Adenosyl-L-homocysteine + Phosphatidyl-N-methylethanolamine (R02056, EC 2.1.1.17). Catalysed by phosphatidylethanolamine/phosphatidyl-N-methylethanolamine N-methyltransferase: PEMT (106700740).
2. Phosphatidyl-N-methylethanolamine => Phosphatidyl-N-dimethylethanolamine. S-Adenosyl-L-methionine + Phosphatidyl-N-methylethanolamine <=> S-Adenosyl-L-homocysteine + Phosphatidyl-N-dimethylethanolamine (R03424, EC 2.1.1.71). Catalysed by phosphatidylethanolamine/phosphatidyl-N-methylethanolamine N-methyltransferase: PEMT.
3. Phosphatidyl-N-dimethylethanolamine => Phosphatidylcholine. S-Adenosyl-L-methionine + Phosphatidyl-N-dimethylethanolamine <=> S-Adenosyl-L-homocysteine + Phosphatidylcholine (R01320, EC 2.1.1.71). Catalysed by phosphatidylethanolamine/phosphatidyl-N-methylethanolamine N-methyltransferase: PEMT.

## Phosphatidylethanolamine (PE) biosynthesis, ethanolamine => PE (module M00092, complete in this genome)
1. Ethanolamine => Ethanolamine phosphate. ATP + Ethanolamine <=> ADP + Ethanolamine phosphate (R01468, EC 2.7.1.82). Catalysed by ethanolamine kinase: ETNK2 (102267306), ETNK1 (102269833); choline/ethanolamine kinase: CHKA, CHKB.
2. Ethanolamine phosphate => CDP-ethanolamine. CTP + Ethanolamine phosphate <=> Diphosphate + CDP-ethanolamine (R02038, EC 2.7.7.14). Catalysed by ethanolamine-phosphate cytidylyltransferase: PCYT2 (102281459).
3. CDP-ethanolamine => Phosphatidylethanolamine. CDP-ethanolamine + 1,2-Diacyl-sn-glycerol <=> CMP + Phosphatidylethanolamine (R02057, EC 2.7.8.1). Catalysed by ethanolaminephosphotransferase: SELENOI (102287713); choline/ethanolamine phosphotransferase: CEPT1.

## Phosphatidylethanolamine (PE) biosynthesis, PA => PS => PE (module M00093, partly present)
1. Phosphatidate => CDP-diacylglycerol. CTP + Phosphatidate <=> Diphosphate + CDP-diacylglycerol (R01799, EC 2.7.7.41). Catalysed by phosphatidate cytidylyltransferase: CDS2 (102279501), CDS1 (102286089).
2. CDP-diacylglycerol => Phosphatidylserine. Reaction R01800. No gene is listed for this step.
3. Phosphatidylserine => Phosphatidylethanolamine. Phosphatidylserine <=> Phosphatidylethanolamine + CO2 (R02055, EC 4.1.1.65). Catalysed by phosphatidylserine decarboxylase: PISD (102280638).

## Further reactions
- Choline => Acetylcholine. Acetyl-CoA + Choline <=> CoA + Acetylcholine (R01023, EC 2.3.1.6). Catalysed by choline O-acetyltransferase: CHAT (102275818).
- Acetylcholine => Choline. Acetylcholine + H2O <=> Choline + Acetate (R01026, EC 3.1.1.7). Catalysed by acetylcholinesterase: ACHE (102281882).
- Choline phosphate => Choline. Choline phosphate + H2O <=> Choline + Orthophosphate (R06871, EC 3.1.3.75). Catalysed by phosphoethanolamine/phosphocholine phosphatase: PHOSPHO1 (102281872).
- Phosphatidylcholine => Phosphatidate. Phosphatidylcholine + H2O <=> Phosphatidate + Choline (R01310, EC 3.1.4.4). Catalysed by phospholipase D1/2: PLD1 (102279771), PLD2 (102288325); phospholipase D3/4: PLD4 (102273879), PLD3 (102276338).
- Phosphatidate => 1,2-Diacyl-sn-glycerol. Phosphatidate + H2O <=> 1,2-Diacyl-sn-glycerol + Orthophosphate (R02239, EC 3.1.3.4). Catalysed by phospholipid phosphatase: PLPP3 (102270713), PLPP2 (102277289), PLPP1 (102278931), 138988516; phosphatidate phosphatase LPIN: LPIN2 (102271422), LPIN1 (102278355), LPIN3 (102287489); diacylglycerol diphosphate phosphatase / phosphatidate phosphatase: PLPP5 (102270286), PLPP4 (102272063).
- 1,2-Diacyl-sn-glycerol => Phosphatidate. ATP + 1,2-Diacyl-sn-glycerol <=> ADP + Phosphatidate (R02240, EC 2.7.1.107). Catalysed by diacylglycerol kinase (ATP): DGKI (102265428), DGKG (102267763), DGKH (102268254), DGKD (102271148), DGKK (102276597), DGKE (102277053), DGKA (102278648), DGKZ (102279933), DGKQ (102287012), DGKB (102287046).
- Phosphatidylcholine => 1-Acyl-sn-glycero-3-phosphocholine. Phosphatidylcholine + H2O <=> 1-Acyl-sn-glycero-3-phosphocholine + Fatty acid (R01315, EC 3.1.1.4). Catalysed by secretory phospholipase A2: PLA2G10 (102265754), PLA2G1B (102266640), PLA2G2F (102275072), 102275361, PLA2G5 (102275649), 102275927, 102276213, PLA2G2E (102276506), PLA2G2C (102278743), 102279020, 102279309, PLA2G3 (102283735), PLA2G12B (102283824), PLA2G12A (102287614); phospholipase B1, membrane-associated: PLB1 (102269942); cytosolic phospholipase A2: PLA2G4A (102271639), PLA2G4B (102282019), PLA2G4E (102282579), PLA2G4D (102282862), PLA2G4F (102283142); calcium-independent phospholipase A2: PLA2G6 (102285524); HRAS-like suppressor 3: 102272527, 102272818, PLAAT3 (102282352), 102283673, 102284880.
- 1-Acyl-sn-glycero-3-phosphocholine => Phosphatidylcholine. Acyl-CoA + 1-Acyl-sn-glycero-3-phosphocholine <=> CoA + Phosphatidylcholine (R01318, EC 2.3.1.23). Catalysed by lysophosphatidylcholine acyltransferase / lyso-PAF acetyltransferase: LPCAT1 (102265598), 102268140, LPCAT2 (102269060); lysophospholipid acyltransferase: LPCAT4 (102287873); lysophospholipid acyltransferase 5: LPCAT3 (102284746).
- Phosphatidylcholine => 2-Acyl-sn-glycero-3-phosphocholine. Phosphatidylcholine + H2O <=> 2-Acyl-sn-glycero-3-phosphocholine + Fatty acid (R01316, EC 3.1.1.32). Catalysed by HRAS-like suppressor 3: 102272527, 102272818, PLAAT3, 102283673, 102284880.
- Phosphatidylcholine => 1-Acyl-sn-glycero-3-phosphocholine. Phosphatidylcholine + Sterol <=> 1-Acyl-sn-glycero-3-phosphocholine + Steryl ester (R02114, EC 2.3.1.43). Catalysed by lecithin-cholesterol acyltransferase: LCAT (102264672).
- 1-Acyl-sn-glycero-3-phosphocholine => sn-Glycero-3-phosphocholine. 1-Acyl-sn-glycero-3-phosphocholine + H2O <=> sn-Glycero-3-phosphocholine + Fatty acid (R02746, EC 3.1.1.5). Catalysed by lysophospholipase I: LYPLA1 (102283289); lysophospholipase III: PLA2G15 (102287243); phospholipase B1, membrane-associated: PLB1; lysophospholipid hydrolase: PNPLA7 (102272239), PNPLA6 (102283842).
- sn-Glycero-3-phosphocholine => sn-Glycerol 3-phosphate + Choline. sn-Glycero-3-phosphocholine + H2O <=> Choline + sn-Glycerol 3-phosphate (R01030, EC 3.1.4.2). Catalysed by glycerophosphocholine phosphodiesterase GPCPD1: GPCPD1 (102271682); glycerophosphocholine phosphodiesterase: GDPD5 (102284909).
- sn-Glycerol 3-phosphate <=> Glycerone phosphate. sn-Glycerol 3-phosphate + NAD+ <=> Glycerone phosphate + NADH + H+ (R00842, EC 1.1.1.8). Catalysed by glycerol-3-phosphate dehydrogenase (NAD+): GPD1 (102267392), GPD1L (102284896).
- Glycerone phosphate => Acylglycerone phosphate. Acyl-CoA + Glycerone phosphate <=> CoA + Acylglycerone phosphate (R01013, EC 2.3.1.42). Catalysed by glyceronephosphate O-acyltransferase: GNPAT (102286073).
- 1-Acyl-sn-glycerol 3-phosphate => Phosphatidate. Phosphatidate + CoA <=> 1-Acyl-sn-glycerol 3-phosphate + Acyl-CoA (R02241, EC 2.3.1.51). Catalysed by lysophosphatidate acyltransferase: AGPAT1 (102265165), AGPAT2 (102277646); lysocardiolipin and lysophospholipid acyltransferase: LCLAT1 (102281241); lysophospholipid acyltransferase 1/2: MBOAT1 (102268891), MBOAT2 (102281569); lysophosphatidic acid acyltransferase / lysophosphatidylinositol acyltransferase: AGPAT3 (102264437), AGPAT4 (102284250), 102284522; lysophosphatidiate acyltransferase: AGPAT5 (102275263).
- sn-Glycerol 3-phosphate <=> Glycerone phosphate. sn-Glycerol 3-phosphate + FAD <=> Glycerone phosphate + FADH2 (R00848, EC 1.1.5.3). Catalysed by glycerol-3-phosphate dehydrogenase: GPD2 (102277350).
- sn-Glycerol 3-phosphate => 1-Acyl-sn-glycerol 3-phosphate. sn-Glycerol 3-phosphate + Acyl-CoA <=> 1-Acyl-sn-glycerol 3-phosphate + CoA (R00851, EC 2.3.1.15). Catalysed by glycerol-3-phosphate O-acyltransferase 1/2: GPAM (102281470), GPAT2 (102281971); glycerol-3-phosphate O-acyltransferase 3/4: GPAT4 (102284436), GPAT3 (102288133).
- CDP-glycerol => sn-Glycerol 3-phosphate. CDP-glycerol + H2O <=> CMP + sn-Glycerol 3-phosphate (R00855, EC 3.6.1.16). Catalysed by manganese-dependent ADP-ribose/CDP-alcohol diphosphatase: ADPRM (102283155).
- Phosphatidylcholine => Phosphatidylserine. Phosphatidylcholine + L-Serine <=> Phosphatidylserine + Choline (R07377). Catalysed by phosphatidylserine synthase 1: PTDSS1 (102282847).
- Phosphatidylserine => 2-Acyl-sn-glycero-3-phosphoserine. Phosphatidylserine + H2O <=> 2-Acyl-sn-glycero-3-phosphoserine + Fatty acid (R04034, EC 3.1.1.111, 3.1.1.32). Catalysed by phosphatidylserine sn-1 acylhydrolase: PLA1A (102276590); HRAS-like suppressor 3: 102272527, 102272818, PLAAT3, 102283673, 102284880.
- 2-Acyl-sn-glycero-3-phosphocholine => sn-Glycero-3-phosphocholine. 2-Acyl-sn-glycero-3-phosphocholine + H2O <=> sn-Glycero-3-phosphocholine + Fatty acid (R02747, EC 3.1.1.5). Catalysed by lysophospholipase II: LYPLA2 (102283986); phospholipase B1, membrane-associated: PLB1; lysophospholipid hydrolase: PNPLA7, PNPLA6.
- Phosphatidylethanolamine => Phosphatidate. Phosphatidylethanolamine + H2O <=> Ethanolamine + Phosphatidate (R02051, EC 3.1.4.4). Catalysed by phospholipase D1/2: PLD1, PLD2; phospholipase D3/4: PLD4, PLD3.
- Phosphatidylethanolamine => Ethanolamine phosphate + 1,2-Diacyl-sn-glycerol. Phosphatidylethanolamine + H2O <=> 1,2-Diacyl-sn-glycerol + Ethanolamine phosphate (R02052, EC 3.1.4.62). Catalysed by sphingomyelin synthase / ceramide phosphoethanolamine synthase / phosphatidylethanolamine phospholipase C: SGMS2 (102268543), SGMS1 (102269418); ceramide phosphoethanolamine synthase / phosphatidylethanolamine phospholipase C: SAMD8 (102281962).
- Ethanolamine phosphate => Acetaldehyde. Ethanolamine phosphate + H2O <=> Acetaldehyde + Ammonia + Orthophosphate (R00748, EC 4.2.3.2). Catalysed by ethanolamine-phosphate phospho-lyase: ETNPPL (102265705).
- Ethanolamine phosphate => Ethanolamine. Ethanolamine phosphate + H2O <=> Ethanolamine + Orthophosphate (R06870, EC 3.1.3.75). Catalysed by phosphoethanolamine/phosphocholine phosphatase: PHOSPHO1.
- Phosphatidylethanolamine => 1-Acyl-sn-glycero-3-phosphoethanolamine. Phosphatidylethanolamine + H2O <=> 1-Acyl-sn-glycero-3-phosphoethanolamine + Fatty acid (R02053, EC 3.1.1.4). Catalysed by secretory phospholipase A2: PLA2G10, PLA2G1B, PLA2G2F, 102275361, PLA2G5, 102275927, 102276213, PLA2G2E, PLA2G2C, 102279020, 102279309, PLA2G3, PLA2G12B, PLA2G12A; phospholipase B1, membrane-associated: PLB1; cytosolic phospholipase A2: PLA2G4A, PLA2G4B, PLA2G4E, PLA2G4D, PLA2G4F; calcium-independent phospholipase A2: PLA2G6; HRAS-like suppressor 3: 102272527, 102272818, PLAAT3, 102283673, 102284880.
- 1-Acyl-sn-glycero-3-phosphoethanolamine => sn-Glycero-3-phosphoethanolamine. 1-Acyl-sn-glycero-3-phosphoethanolamine + H2O <=> Fatty acid + sn-Glycero-3-phosphoethanolamine (R03416, EC 3.1.1.5). Catalysed by lysophospholipase I: LYPLA1; phospholipase B1, membrane-associated: PLB1; lysophospholipid hydrolase: PNPLA7, PNPLA6.
- sn-Glycero-3-phosphoethanolamine => Ethanolamine + sn-Glycerol 3-phosphate. sn-Glycero-3-phosphoethanolamine + H2O <=> Ethanolamine + sn-Glycerol 3-phosphate (R01470, EC 3.1.4.2). Catalysed by glycerophosphocholine phosphodiesterase GPCPD1: GPCPD1; glycerophosphocholine phosphodiesterase: GDPD5.
- 1-Acyl-sn-glycero-3-phosphoethanolamine => Phosphatidylethanolamine. Phosphatidylethanolamine + CoA <=> 1-Acyl-sn-glycero-3-phosphoethanolamine + Acyl-CoA (R04480, EC 2.3.1.23). Catalysed by lysophospholipid acyltransferase: LPCAT4; lysophospholipid acyltransferase 5: LPCAT3; lysophospholipid acyltransferase 1/2: MBOAT1, MBOAT2.
- Phosphatidylethanolamine => 2-Acyl-sn-glycero-3-phosphoethanolamine. Phosphatidylethanolamine + H2O <=> 2-Acyl-sn-glycero-3-phosphoethanolamine + Fatty acid (R02054, EC 3.1.1.32). Catalysed by HRAS-like suppressor 3: 102272527, 102272818, PLAAT3, 102283673, 102284880.
- 2-Acyl-sn-glycero-3-phosphoethanolamine => sn-Glycero-3-phosphoethanolamine. 2-Acyl-sn-glycero-3-phosphoethanolamine + H2O <=> Fatty acid + sn-Glycero-3-phosphoethanolamine (R03417, EC 3.1.1.5). Catalysed by lysophospholipase II: LYPLA2; phospholipase B1, membrane-associated: PLB1; lysophospholipid hydrolase: PNPLA7, PNPLA6.
- Phosphatidylethanolamine => Phosphatidylserine. Phosphatidylethanolamine + L-Serine <=> Phosphatidylserine + Ethanolamine (R07376, EC 2.7.8.29). Catalysed by phosphatidylserine synthase 2: PTDSS2 (102283385).
- CDP-diacylglycerol => Phosphatidylglycerophosphate. CDP-diacylglycerol + sn-Glycerol 3-phosphate <=> CMP + Phosphatidylglycerophosphate (R01801, EC 2.7.8.5). Catalysed by CDP-diacylglycerol---glycerol-3-phosphate 3-phosphatidyltransferase: PGS1 (102274741).
- CDP-diacylglycerol + Phosphatidylglycerol => Cardiolipin. Phosphatidylglycerol + CDP-diacylglycerol <=> Cardiolipin + CMP (R02030, EC 2.7.8.41). Catalysed by cardiolipin synthase (CMP-forming): CRLS1 (102272533).
- Monolysocardiolipin => Cardiolipin. Acyl-CoA + Monolysocardiolipin <=> CoA + Cardiolipin (R09037, EC 2.3.1.-). Catalysed by monolysocardiolipin acyltransferase: TAFAZZIN (102266070); lysocardiolipin and lysophospholipid acyltransferase: LCLAT1.
- CDP-diacylglycerol => 1-Phosphatidyl-D-myo-inositol. CDP-diacylglycerol + myo-Inositol <=> CMP + 1-Phosphatidyl-D-myo-inositol (R01802, EC 2.7.8.11). Catalysed by CDP-diacylglycerol--inositol 3-phosphatidyltransferase: CDIPT (102286337).
- 1-Acylglycerophosphoinositol => 1-Phosphatidyl-D-myo-inositol. Acyl-CoA + 1-Acylglycerophosphoinositol <=> CoA + 1-Phosphatidyl-D-myo-inositol (R09034, EC 2.3.1.-). Catalysed by lysocardiolipin and lysophospholipid acyltransferase: LCLAT1; lysophospholipid acyltransferase 7: MBOAT7 (102285413); lysophosphatidic acid acyltransferase / lysophosphatidylinositol acyltransferase: AGPAT3, AGPAT4, 102284522.
- 1-Acyl-sn-glycero-3-phosphoserine => Phosphatidylserine. Acyl-CoA + 1-Acyl-sn-glycero-3-phosphoserine <=> CoA + Phosphatidylserine (R09035, EC 2.3.1.-). Catalysed by lysophospholipid acyltransferase: LPCAT4; lysophospholipid acyltransferase 5: LPCAT3; lysophospholipid acyltransferase 1/2: MBOAT1, MBOAT2.
- 1-Acyl-sn-glycero-3-phosphoglycerol => Phosphatidylglycerol. Acyl-CoA + 1-Acyl-sn-glycero-3-phosphoglycerol <=> CoA + Phosphatidylglycerol (R09036, EC 2.3.1.-). Catalysed by lysophosphatidylcholine acyltransferase / lyso-PAF acetyltransferase: LPCAT1, 102268140, LPCAT2; lysophospholipid acyltransferase: LPCAT4; lysocardiolipin and lysophospholipid acyltransferase: LCLAT1; lysophosphatidylglycerol acyltransferase 1: LPGAT1 (102265477).

## Modules complete in this genome
- Phosphatidylcholine (PC) biosynthesis, choline => PC (M00090)
- Phosphatidylcholine (PC) biosynthesis, PE => PC (M00091)
- Phosphatidylethanolamine (PE) biosynthesis, ethanolamine => PE (M00092)
